Glutathione biosynthesis in Chiayiivirga flava

Class: Sulfur metabolism. Proteins placed by automatic annotation (unreviewed entries).

Sub-pathway: glutathione from L-cysteine and L-glutamate
Step 2 of 2: glutathione synthase (EC 6.3.2.3). Genes: gshB (HNQ52_000768, A0A7W8D4B2)
  gamma-L-glutamyl-L-cysteine + glycine + ATP = glutathione + ADP + phosphate + H(+) [RHEA:13557]
